Thiamine metabolism in Blautia obeum ATCC 29174
Subsystem of AGORA2 Blautia obeum ATCC 29174, a genome-scale metabolic model of Blautia obeum ATCC 29174, version 2.01. It holds 8 reactions and 12 genes.

reaction | equation | compartment | EC | gene rule | PMID
4-amino-5-hydroxymethyl-2-methylpyrimidine synthetase | 5-amino-1-(5-phospho-D-ribosyl)imidazole + H2O => 4-Amino-5-hydroxymethyl-2-methylpyrimidine + glycolaldehyde + 0.5 O2 + phosphate | cytosol | - | g.1354.peg.2795 | -
hydroxymethylpyrimidine kinase (ATP) | 4-Amino-5-hydroxymethyl-2-methylpyrimidine + ATP => 4-Amino-2-methyl-5-phosphomethylpyrimidine + ADP + H+ | cytosol | 2.7.1.49 | g.1354.peg.2795 | -
phosphomethylpyrimidine kinase | 4-Amino-2-methyl-5-phosphomethylpyrimidine + ATP => 2-Methyl-4-amino-5-hydroxymethylpyrimidine diphosphate + ADP | cytosol | 2.7.4.7 | g.1354.peg.2795 | -
thiamine-phosphate diphosphorylase | 2-Methyl-4-amino-5-hydroxymethylpyrimidine diphosphate + 4-Methyl-5-(2-phosphoethyl)-thiazole + H+ => Diphosphate + Thiamin monophosphate | cytosol | 2.5.1.3 | g.1354.peg.2201 or g.1354.peg.2885 | -
thiazole phosphate synthesis | ATP + L-cysteine + 1-deoxy-D-xylulose 5-phosphate + L-tyrosine => 4-Hydroxy-benzyl alcohol + 4-Methyl-5-(2-phosphoethyl)-thiazole + L-alanine + AMP + CO2 + H2O + H+ + Diphosphate | cytosol | - | g.1354.peg.1321 and unknown gene and (g.1354.peg.1072 or g.1354.peg.32 or g.1354.peg.1148) and (g.1354.peg.2949 or g.1354.peg.1738) and g.1354.peg.2949 and unknown gene | -
Thiamin Pyrophosphokinase (Ec 2.7.6.2) | ATP + Thiamin => AMP + H+ + Thiamine diphosphate | cytosol | 2.7.6.2 | g.1354.peg.2522 | -
thiaminase | H2O + Thiamin => 4-Amino-5-hydroxymethyl-2-methylpyrimidine + 4-Methyl-5-(2-hydroxyethyl)-thiazole + H+ | cytosol | 3.5.99.2 | g.1354.peg.1685 | -
hydroxyethylthiazole kinase | 4-Methyl-5-(2-hydroxyethyl)-thiazole + ATP => 4-Methyl-5-(2-phosphoethyl)-thiazole + ADP + H+ | cytosol | 2.7.1.50 | g.1354.peg.2734 | -